Betaine biosynthesis via choline pathway in Ferruginivarius sediminum

Class: Amine and polyamine biosynthesis. Proteins placed by automatic annotation (unreviewed entries).

Sub-pathway: betaine aldehyde from choline (cytochrome c reductase route)
Step 1 of 1: choline dehydrogenase (EC 1.1.99.1). Genes: betA (DRB17_06260, A0A369TBV4)
  choline + A = betaine aldehyde + AH2 [RHEA:17433]

Not placed at a step:
Other members. Genes: betI (DRB17_06250, A0A369TIQ0)
